# Nucleotide metabolism > purines

Organism: Carpinus fangiana
Source: MapMan bin assignment (PLAZA 5.0)

Nucleotide metabolism > purines > ribonucleotide (RN) anabolism (16):
- Cfa000680
- Cfa000681
- Cfa001433
- Cfa004480
- Cfa005122
- Cfa005833
- Cfa005835
- Cfa005838
- Cfa013712
- Cfa014646
- Cfa022594
- Cfa023437
- Cfa023973
- Cfa024383
- Cfa025150
- Cfa026961

Nucleotide metabolism > purines > GMP biosynthesis (8):
- Cfa000251
- Cfa009047
- Cfa012224
- Cfa017184
- Cfa019380
- Cfa023610
- Cfa024366
- Cfa025892

Nucleotide metabolism > purines > salvage pathway (8):
- Cfa018265
- Cfa026415
- Cfa023679
- Cfa001661
- Cfa017576
- Cfa013679
- Cfa013132
- Cfa019249

Nucleotide metabolism > purines > phosphotransfers (12):
- Cfa015560
- Cfa018858
- Cfa001573
- Cfa016843
- Cfa026576
- Cfa020877
- Cfa018845
- Cfa022053
- Cfa009346
- Cfa007247
- Cfa012981
- Cfa017485

Nucleotide metabolism > purines > catabolism (13):
Cfa025145, Cfa018155, Cfa000658, Cfa010526, Cfa016583, Cfa015745, Cfa026875, Cfa008373, Cfa010996, Cfa012327, Cfa009756, Cfa012793, Cfa008517

Nucleotide metabolism > purines > extracellular ATP (7):
- Cfa015521
- Cfa000338
- Cfa021440
- Cfa014509
- Cfa008978
- Cfa018896
- Cfa001225

Identifier: 6.1
Parent bin: Nucleotide metabolism
Child terms with annotated genes: Nucleotide metabolism > purines > ribonucleotide (RN) anabolism (16); Nucleotide metabolism > purines > GMP biosynthesis (8); Nucleotide metabolism > purines > salvage pathway (8); Nucleotide metabolism > purines > phosphotransfers (12); Nucleotide metabolism > purines > catabolism (13); Nucleotide metabolism > purines > extracellular ATP (7)
